L-threonine biosynthesis in Kineococcus rhizosphaerae

Class: Amino-acid biosynthesis. Proteins placed by automatic annotation (unreviewed entries).

Sub-pathway: L-threonine from L-aspartate
Step 1 of 5: aspartate kinase (EC 2.7.2.4). Genes: CLV37_104323 (A0A2T0R5Q6)
  L-aspartate + ATP = 4-phospho-L-aspartate + ADP [RHEA:23776]
Step 3 of 5: homoserine dehydrogenase (EC 1.1.1.3). Genes: CLV37_11242 (A0A2T0QYZ6)
  L-homoserine + NAD(+) = L-aspartate 4-semialdehyde + NADH + H(+) [RHEA:15757]
  L-homoserine + NADP(+) = L-aspartate 4-semialdehyde + NADPH + H(+) [RHEA:15761]
Step 4 of 5: homoserine kinase (EC 2.7.1.39). Genes: thrB (CLV37_11244, A0A2T0QYZ8)
  L-homoserine + ATP = O-phospho-L-homoserine + ADP + H(+) [RHEA:13985]
Step 5 of 5: threonine synthase (EC 4.2.3.1). Genes: CLV37_11243 (A0A2T0QZ11)
  O-phospho-L-homoserine + H2O = L-threonine + phosphate [RHEA:10840]
